# RNA biosynthesis > RNA polymerase II-dependent transcription > transcription initiation > TFIIf basal transcription factor heterodimer > subunit beta

Organism: Physcomitrium patens
Source: MapMan bin assignment (PLAZA 5.0)

Genes assigned to this bin (2):
- Pp3c26_1970
- LOC112277652 (uncharacterized LOC112277652)

Identifier: 15.3.3.4.2
Parent bin: RNA biosynthesis > RNA polymerase II-dependent transcription > transcription initiation > TFIIf basal transcription factor heterodimer
